A KEGG organism pathway
Organism: Oceanisphaera avium (Prokaryotes > Bacteria > other Gammaproteobacteria > Oceanisphaera)
Derived from the reference map by orthology, which does not show that the pathway is active here.

Reactions:
- Succinate semialdehyde => Succinate. Succinate semialdehyde + NAD+ + H2O <=> Succinate + NADH + H+ (R00713, EC 1.2.1.16). Catalysed by succinate-semialdehyde dehydrogenase / glutarate-semialdehyde dehydrogenase: gabD (CBP12_06845).
- Succinate semialdehyde => Succinate. Succinate semialdehyde + NADP+ + H2O <=> Succinate + NADPH + H+ (R00714, EC 1.2.1.16, 1.2.1.79). Catalysed by succinate-semialdehyde dehydrogenase / glutarate-semialdehyde dehydrogenase: gabD.
- L-Glutamate <=> Ammonia + 2-Oxoglutarate. L-Glutamate + NAD+ + H2O <=> 2-Oxoglutarate + Ammonia + NADH + H+ (R00243, EC 1.4.1.2). Catalysed by glutamate dehydrogenase: CBP12_03575.
- L-Glutamate <=> Ammonia + 2-Oxoglutarate. L-Glutamate + NADP+ + H2O <=> 2-Oxoglutarate + Ammonia + NADPH + H+ (R00248, EC 1.4.1.4). Catalysed by glutamate dehydrogenase (NADP+): CBP12_10265.
- L-Glutamate => L-Glutamine. ATP + L-Glutamate + Ammonia <=> ADP + Orthophosphate + L-Glutamine (R00253, EC 6.3.1.2). Catalysed by glutamine synthetase: CBP12_09845.
- L-Glutamine => Ammonia + L-Glutamate. L-Glutamine + H2O <=> L-Glutamate + Ammonia (R00256, EC 6.3.5.5). Catalysed by carbamoyl-phosphate synthase large subunit: carB (CBP12_04865); carbamoyl-phosphate synthase small subunit: CBP12_04870.
- L-Glutamine => Carbamoyl phosphate. 2 ATP + L-Glutamine + HCO3- + H2O <=> 2 ADP + Orthophosphate + L-Glutamate + Carbamoyl phosphate (R00575, EC 6.3.5.5). Catalysed by carbamoyl-phosphate synthase large subunit: carB; carbamoyl-phosphate synthase small subunit: CBP12_04870.
- L-Glutamine => D-Glucosamine 6-phosphate. L-Glutamine + D-Fructose 6-phosphate <=> L-Glutamate + D-Glucosamine 6-phosphate (R00768, EC 2.6.1.16). Catalysed by glutamine---fructose-6-phosphate transaminase (isomerizing): CBP12_10185.
- L-Glutamine => 5-Phosphoribosylamine. 5-Phosphoribosylamine + Diphosphate + L-Glutamate <=> L-Glutamine + 5-Phospho-alpha-D-ribose 1-diphosphate + H2O (R01072, EC 2.4.2.14). Catalysed by amidophosphoribosyltransferase: CBP12_05155.
- (S)-1-Pyrroline-5-carboxylate <=> L-Glutamate. (S)-1-Pyrroline-5-carboxylate + NAD+ + 2 H2O <=> L-Glutamate + NADH + H+ (R00707, EC 1.2.1.88). Catalysed by RHH-type transcriptional regulator, proline utilization regulon repressor / proline dehydrogenase / delta 1-pyrroline-5-carboxylate dehydrogenase: CBP12_08325.
- (S)-1-Pyrroline-5-carboxylate <=> L-Glutamate. (S)-1-Pyrroline-5-carboxylate + NADP+ + 2 H2O <=> L-Glutamate + NADPH + H+ (R00708, EC 1.2.1.88). Catalysed by RHH-type transcriptional regulator, proline utilization regulon repressor / proline dehydrogenase / delta 1-pyrroline-5-carboxylate dehydrogenase: CBP12_08325.
- L-Alanine <=> Pyruvate. L-Alanine + 2-Oxoglutarate <=> Pyruvate + L-Glutamate (R00258, EC 2.6.1.2). Catalysed by alanine-synthesizing transaminase: CBP12_00205.
- Pyruvate => L-Alanine. L-Alanine + NAD+ + H2O <=> Pyruvate + Ammonia + NADH + H+ (R00396, EC 1.4.1.1). Catalysed by alanine dehydrogenase: CBP12_04585.
- L-Aspartate => Oxaloacetate. L-Aspartate + H2O + Oxygen <=> Oxaloacetate + Ammonia + Hydrogen peroxide (R00357, EC 1.4.3.16). Catalysed by L-aspartate oxidase: CBP12_08000.
- L-Aspartate => L-Asparagine. ATP + L-Aspartate + Ammonia <=> AMP + Diphosphate + L-Asparagine (R00483, EC 6.3.1.1). Catalysed by aspartate--ammonia ligase: CBP12_09115.
- L-Asparagine => L-Aspartate. L-Asparagine + H2O <=> L-Aspartate + Ammonia (R00485, EC 3.5.1.1). Catalysed by L-asparaginase: CBP12_04195.
- L-Aspartate => Fumarate. L-Aspartate <=> Fumarate + Ammonia (R00490, EC 4.3.1.1). Catalysed by aspartate ammonia-lyase: aspA (CBP12_11175).
- L-Aspartate => N6-(1,2-Dicarboxyethyl)-AMP. GTP + IMP + L-Aspartate <=> GDP + Orthophosphate + N6-(1,2-Dicarboxyethyl)-AMP (R01135, EC 6.3.4.4). Catalysed by adenylosuccinate synthase: CBP12_07110.
- N6-(1,2-Dicarboxyethyl)-AMP => Fumarate. N6-(1,2-Dicarboxyethyl)-AMP <=> Fumarate + AMP (R01083, EC 4.3.2.2). Catalysed by adenylosuccinate lyase: CBP12_00320.
- L-Aspartate => N-Carbamoyl-L-aspartate. Carbamoyl phosphate + L-Aspartate <=> Orthophosphate + N-Carbamoyl-L-aspartate (R01397, EC 2.1.3.2). Catalysed by aspartate carbamoyltransferase catalytic subunit: CBP12_07610; aspartate carbamoyltransferase regulatory subunit: CBP12_07615.
- L-Aspartate => N-(L-Arginino)succinate. ATP + L-Citrulline + L-Aspartate <=> AMP + Diphosphate + N-(L-Arginino)succinate (R01954, EC 6.3.4.5). Catalysed by argininosuccinate synthase: CBP12_11290.
- N-(L-Arginino)succinate => Fumarate. N-(L-Arginino)succinate <=> Fumarate + L-Arginine (R01086, EC 4.3.2.1). Catalysed by argininosuccinate lyase / amino-acid N-acetyltransferase: CBP12_11295.

This pathway is Alanine, aspartate and glutamate metabolism - Oceanisphaera avium.
KEGG pathway ocm00250
Class: Metabolism > Amino acid metabolism
